A KEGG organism pathway
Organism: Staphylococcus equorum (Prokaryotes > Bacteria > Bacilli > Staphylococcus)
Projected from a reference pathway through KEGG orthologs, so not all of it need apply to this organism.
Only part of this genome's gene assignments is listed here.

Genes:
  SE1039_16910: DNA ligase LigA [K01972; EC 6.5.1.2]
  SE1039_15220: DNA polymerase III subunit alpha [K02337; EC 2.7.7.7]
  SE1039_26800: DNA polymerase III subunit beta [K02338; EC 2.7.7.7]
  SE1039_14180: DNA polymerase III subunit delta [K02340; EC 2.7.7.7]
  SE1039_02400: DNA polymerase III subunit delta' [K02341; EC 2.7.7.7]
  SE1039_16820: DNA polymerase III subunit epsilon [K02342; EC 2.7.7.7]
  SE1039_02330: DNA polymerase III subunit gamma/tau [K02343; EC 2.7.7.7]
  SE1039_01460: single-stranded DNA-binding protein [K03111]
  SE1039_17870: single-stranded DNA-binding protein [K03111]
  SE1039_11220: DNA mismatch repair protein MutS [K03555]
  SE1039_11230: DNA mismatch repair protein MutL [K03572]
  SE1039_13560: exodeoxyribonuclease VII large subunit [K03601; EC 3.1.11.6]
  SE1039_13550: exodeoxyribonuclease VII small subunit [K03602; EC 3.1.11.6]
  SE1039_16920: ATP-dependent DNA helicase PcrA [K03657; EC 5.6.2.4]
  SE1039_10820: DNA polymerase III subunit alpha [K03763; EC 2.7.7.7]
  SE1039_08940: DNA mismatch repair protein MutS [K07456]
  SE1039_14630: single-stranded-DNA exonuclease [K07462; EC 3.1.-.-]

The pathway described above: Mismatch repair - Staphylococcus equorum
KEGG pathway seqo03430
Class: Genetic Information Processing > Replication and repair
